Other glycan degradation - Corallococcus coralloides
KEGG pathway ccx00511
Organism: Corallococcus coralloides (Prokaryotes > Bacteria > Myxococcota > Corallococcus)
Derived from the reference map by orthology, which does not show that the pathway is active here.
Class: Metabolism > Glycan biosynthesis and metabolism

## Genes
ybgG (COCOR_02263): alpha-mannosidase [K01191; EC 3.2.1.24]
srfJ (COCOR_05184): glucan endo-1,6-beta-glucosidase [K01201; EC 3.2.1.45]
